Organism: Micromonas commoda
Source: MapMan bin assignment (PLAZA 5.0)

Genes assigned to this bin (1):
- MCO01G148

MapMan bin: Protein biosynthesis > ribosome biogenesis > small ribosomal subunit (SSU) > SSU processome > pre-40S ribosomal subunit nuclear assembly > UtpB module > assembly factor (UTP6)
Identifier: 17.1.3.2.1.3.6
Parent bin: Protein biosynthesis > ribosome biogenesis > small ribosomal subunit (SSU) > SSU processome > pre-40S ribosomal subunit nuclear assembly > UtpB module
